Pathway: RNA polymerase - Hirundo rustica (Barn swallow)
KEGG pathway hrt03020
Organism: Hirundo rustica (Barn swallow) (Eukaryotes > Animals > Birds > Passeriformes)
Genes are placed on KEGG's reference pathway by orthology. The organism may not use every step.
Class: Genetic Information Processing > Transcription

Genes
POLR1A (120753089): DNA-directed RNA polymerase I subunit RPA1 [K02999; EC 2.7.7.6]
POLR1B (120751292): DNA-directed RNA polymerase I subunit RPA2 [K03002; EC 2.7.7.6]
POLR1F (120751413): DNA-directed RNA polymerase I subunit RPA43 [K03004]
POLR1E (120765595): DNA-directed RNA polymerase I subunit RPA49 [K03005]
120747982: DNA-directed RNA polymerase II subunit RPB1 [K03006; EC 2.7.7.6]
POLR2L (120754086): DNA-directed RNA polymerases I, II, and III subunit RPABC5 [K03007]
POLR2J (120761496): DNA-directed RNA polymerase II subunit RPB11 [K03008]
POLR2K (120755496): DNA-directed RNA polymerases I, II, and III subunit RPABC4 [K03009]
POLR2B (120752562): DNA-directed RNA polymerase II subunit RPB2 [K03010; EC 2.7.7.6]
POLR2C (120757986): DNA-directed RNA polymerase II subunit RPB3 [K03011]
POLR2D (120757076): DNA-directed RNA polymerase II subunit RPB4 [K03012]
POLR2E (120763541): DNA-directed RNA polymerases I, II, and III subunit RPABC1 [K03013]
POLR2F (120752406): DNA-directed RNA polymerases I, II, and III subunit RPABC2 [K03014]
POLR2G (120748370): DNA-directed RNA polymerase II subunit RPB7 [K03015]
POLR2H (120757089): DNA-directed RNA polymerases I, II, and III subunit RPABC3 [K03016]
POLR3A (120755831): DNA-directed RNA polymerase III subunit RPC1 [K03018; EC 2.7.7.6]
POLR3K (120759766): DNA-directed RNA polymerase III subunit RPC11 [K03019]
120766123: DNA-directed RNA polymerases I and III subunit RPAC2 [K03020]
POLR3B (120751808): DNA-directed RNA polymerase III subunit RPC2 [K03021; EC 2.7.7.6]
POLR3H (120751565): DNA-directed RNA polymerase III subunit RPC8 [K03022]
POLR3C (120747944): DNA-directed RNA polymerase III subunit RPC3 [K03023]
POLR3GL (120764264): DNA-directed RNA polymerase III subunit RPC7 [K03024]
POLR3F (120750758): DNA-directed RNA polymerase III subunit RPC6 [K03025]
POLR3D (120764012): DNA-directed RNA polymerase III subunit RPC4 [K03026]
POLR1C (120750142): DNA-directed RNA polymerases I and III subunit RPAC1 [K03027]
POLR3E (120759525): DNA-directed RNA polymerase III subunit RPC5 [K14721]
CRCP (120761498): DNA-directed RNA polymerase III subunit RPC9 [K25304]
